pinocembrin C-glucosylation

Organism: Manihot esculenta
Source: CassavaCyc enzyme list, placed on PMN pathways by enzyme name (computationally predicted pathway/genome database)

Reaction steps:
1. (2S)-pinocembrin + a reduced [NADPH-hemoprotein reductase] + dioxygen => 2,5,7-trihydroxyflavanone + an oxidized [NADPH-hemoprotein reductase] + H2O (EC 1.14.14.162; RXN-14083)
   no enzyme is linked to this step in the database
2. 2,5,7-trihydroxyflavanone + H+ <=> 1-phenyl-3-(2,4,6-trihydroxyphenyl)propane-1,3-dione (RXN-14084; spontaneous)
3. UDP-α-D-glucose + 1-phenyl-3-(2,4,6-trihydroxyphenyl)propane-1,3-dione => 1-phenyl-3-(3-C-glucosyl-2,4,6-trihydroxyphenyl)propane-1,3-dione + UDP + H+ (EC 2.4.1.360; RXN-14085)
   enzyme: 1-phenyl-3-(2,4,6-trihydroxyphenyl)propane-1,3-dione 3-C-glucosyltransferase, encoded by Manes.02G050500, Manes.09G159600
4. 1-phenyl-3-(3-C-glucosyl-2,4,6-trihydroxyphenyl)propane-1,3-dione => 8-C-glucosyl chrysin + H2O (EC 4.2.1.M14; RXN-14087)
   no enzyme is linked to this step in the database
5. 1-phenyl-3-(3-C-glucosyl-2,4,6-trihydroxyphenyl)propane-1,3-dione => H+ + 6-C-glucosyl chrysin + H2O (EC 4.2.1.M14; RXN-14088)
   no enzyme is linked to this step in the database
   follows step 3

Genes (2): Manes.02G050500, Manes.09G159600

Identifier: PWY-7189
Synonyms: C-glucosylchrysin biosynthesis
Pathway class: Flavone Biosynthesis
Linked pathways: (2S)-pinocembrin -> pinobanksin biosynthesis
Expected taxonomic range: Viridiplantae
Expected taxonomic range: Viridiplantae
References: PMID 17404902, 1824129, 16651765, 12026171, 11172671, 20647377, 19411659, 16494903

Summary (from the reference record of this pathway):
C-glycosides are widespread in the plant kingdom and have been shown to occur in at least 20 families of angiosperms. Moreover, they have also been found in insects and microbes [PMID 17404902] and are attributed to a broad range of biological activities. They act as antioxidants [PMID 1824129], show antimicrobial activity [PMID 16651765], facilitate mycorrhizal symbioses [PMID 12026171], screen and protect from UV and are valuable agents in preventing lipoprotein oxidation and cancer development [PMID 11172671] in humans. C-glycosideflavonoids represent the largest group of C-glycosides in plants and are especially dominant in cereals such as maize, wheat and rice [PMID 17404902]. The special attachment of the aglycone directly to the C1 of the pyranose ring of a sugar confers high structural stability to the C-glycosides which even withstand acidic treatment. The pathway has been shown to proceed via 2-hydroxyflavanone precursors. This first committed reaction of the pathway is catalyzed by a flavanone 2-hydroxylase which hydoxylates the corresponding flavanones [PMID 20647377]. The C-glycosyltransferase only acts on the open form of the 2-hydroxyflavanones, i.e. dibenzoylmethane tautomers which are subsequently glycosylated in either the 6C or 8C position of the A ring [PMID 19411659]. In vitro experiments showed that upon acidic treatment the 2-hydroxyflavanone glucosides were dehydrated to the corresponding flavones forming a mixture of 6C and 8C-glycosylflavones. However, in planta experiments demonstrated the existence of a C-glycosylflavanone dehydratase which preferentially catalyzed the formation of 6C-glycosylflavones [PMID 19411659]. C-glycosylflavones extracted from rice revealed a pattern of β-D-glucose attached to 6C and β-D-arabinopyranose attached to 8C of the A-ring whereas in wheat the pattern was β-D-glucose in 6C and β-D-xylopyranose in the 8C position [PMID 16494903]. To date the characterized C-glycosyltransferases only act on UDP-α-D-glucose in vitro [PMID 19411659] and the question whether or not one or more C-glycosyltransferases are involved in the pathway remains to be shown. Besides 8C-hexosyl chrysin and 6C-hexosyl chrysin various other C-glycosylflavones in cereals are produced from either (2S)-naringenin (see C-glycosylflavone biosynthesis I) or eriodictyol (see C-glycosylflavone biosynthesis II).
